Polypeptide chain elongation in Spiroplasma gladiatoris

Class: Protein biosynthesis. Proteins placed by automatic annotation (unreviewed entries).

Other members. Genes: efp (SGLAD_v1c03620, A0A4P7AHF6)
